Pyrimidine biosynthesis in Candidatus Kaiserbacteria bacterium

Genome GCA_017134395.1 (Other_Bacteria); 7 of 10 orthologous groups present.

- PyrC, Dihydroorotase (COG0418; EC 3.5.2.3): JXR01_03305 (QSH39302.1, 383 aa)
  (S)-dihydroorotate + H2O = N-carbamoyl-L-aspartate + H(+)
- PyrD, Dihydroorotate dehydrogenase (COG0167; EC 1.3.5.2): JXR01_03310 (QSH39303.1, 293 aa)
  (S)-dihydroorotate + a quinone = orotate + a quinol
- PyrE, Orotate phosphoribosyltransferase (COG0461; EC 2.4.2.10): JXR01_02345 (QSH39126.1, 220 aa)
  orotidine 5'-phosphate + diphosphate = orotate + 5-phospho-alpha-D-ribose 1-diphosphate
- PyrF, Orotidine-5'-phosphate decarboxylase (COG0284; EC 4.1.1.23): JXR01_03685 (QSH39371.1, 247 aa)
  orotidine 5'-phosphate + H(+) = UMP + CO2
- Adk, Adenylate kinase (COG0563; EC 2.7.4.3): JXR01_03140 (QSH39273.1, 198 aa)
  AMP + ATP = 2 ADP
- Ndk, Nucleoside diphosphate kinase (COG0105; EC 2.7.4.6): JXR01_03155 (QSH39276.1, 201 aa)
  (1) a ribonucleoside 5'-diphosphate + ATP = a ribonucleoside 5'-triphosphate + ADP. (2) a 2'-deoxyribonucleoside 5'-diphosphate + ATP = a 2'-deoxyribonucleoside 5'-triphosphate + ADP
- PyrG, CTP synthase (UTP-ammonia lyase) (COG0504; EC 6.3.4.2): JXR01_03545 (QSH39344.1, 548 aa)
  UTP + L-glutamine + ATP + H2O = CTP + L-glutamate + ADP + phosphate + 2 H(+)
Not found in this genome: PyrB (COG0540), AllB (COG0044), PyrH (COG0528)
